Cellular respiration > oxidative phosphorylation > NADH dehydrogenase complex > module Q (electron output) > component NQO4/ND7
Chenopodium quinoa, MapMan bin assignment (MapMan store resource 546)

Identifier: 2.4.1.2.1
Parent bin: Cellular respiration > oxidative phosphorylation > NADH dehydrogenase complex > module Q (electron output)

Genes assigned to this bin (1):
- yp_009561118.1
